TCA cycle II (plants and fungi) in Ectocarpus subulatus
Subsystem of phaeogem Ectocarpus subulatus, a genome-scale metabolic model of Ectocarpus subulatus. It holds 7 reactions and 39 genes.

1. (S)-Malate hydro-lyase (FUMHYDR-RXN)
   (S)-malate <-> fumarate + H2O  (cytosol)
   Genes: (EsuBft360_6) or (EsuBft1752_2 and EsuBft1752_4 and EsuBft2757_4) or (EsuBft117_10) or (EsuBft1338_3) or (EsuBft1752_5) or (EsuBft360_8) or (EsuBft360_7)

2. RXN-14971
   an electron-transfer quinone + succinate <-> an electron-transfer quinol + fumarate  (cytosol)
   Genes: (EsuBft58_27) or (EsuBft1820_4) or (EsuBft344_11) or (EsuBft214_25) or (EsuBft621_5) or (EsuBft869_5) or (EsuBft869_6) or (EsuBft1820_5) or (EsuBft869_10) or (EsuBft869_11) or (EsuBft869_8) or (EsuBft869_2) or (EsuBft869_12) or (EsuBft869_3) or (EsuBft869_7) or (EsuBft869_9) or (EsuBft869_4)

3. Beta-ketoglutaric-isocitric carboxylase (ISOCITRATE-DEHYDROGENASE-NAD+-RXN)
   NAD+ + D-threo-isocitrate -> 2-oxoglutarate + CO2 + NADH  (cytosol)
   Genes: EsuBft489_13

4. 2-oxoglutarate dehydrogenase complex (2OXOGLUTARATEDEH-RXN)
   2-oxoglutarate + CoA + NAD+ -> succinyl-CoA + CO2 + NADH  (cytosol)
   Genes: EsuBft1172_6

5. Succinate:CoA ligase (ADP-forming) (SUCCCOASYN-RXN)
   succinate + CoA + ATP <-> succinyl-CoA + ADP + phosphate  (cytosol)
   Genes: (EsuBft1235_3) or (EsuBft288_14)

6. (S)-malate:NAD+ oxidoreductase (MALATE-DEH-RXN)
   (S)-malate + NAD+ <-> oxaloacetate + NADH + H+  (cytosol)
   Genes: (EsuBft574_6) or (EsuBft626_7) or (EsuBft492_7) or (EsuBft974_6) or (EsuBft651_10) or (EsuBft626_5) or (EsuBft651_10 and EsuBft626_7) or (EsuBft206_15)

7. Citrate oxaloacetate-lyase ((pro-3S)-CH2COO- -> acetyl-CoA) (CITSYN-RXN)
   acetyl-CoA + H2O + oxaloacetate -> citrate + CoA + H+  (cytosol)
   Genes: (EsuBft5382_2) or (EsuBft204_31)

Genes: EsuBft1172_6, EsuBft5382_2, EsuBft204_31, EsuBft360_6, EsuBft1752_2, EsuBft1752_4, EsuBft2757_4, EsuBft117_10, EsuBft1338_3, EsuBft1752_5, EsuBft360_8, EsuBft360_7, EsuBft489_13, EsuBft574_6, EsuBft626_7, EsuBft492_7, EsuBft974_6, EsuBft651_10, EsuBft626_5, EsuBft206_15, EsuBft58_27, EsuBft1820_4, EsuBft344_11, EsuBft214_25, EsuBft621_5, EsuBft869_5, EsuBft869_6, EsuBft1820_5, EsuBft869_10, EsuBft869_11, EsuBft869_8, EsuBft869_2, EsuBft869_12, EsuBft869_3, EsuBft869_7, EsuBft869_9, EsuBft869_4, EsuBft1235_3, EsuBft288_14